Phosphatidylethanolamine biosynthesis in Frankliniella occidentalis

Class: Phospholipid metabolism. Proteins placed by automatic annotation (unreviewed entries).

Sub-pathway: phosphatidylethanolamine from CDP-diacylglycerol
Step 2 of 2: phosphatidylserine decarboxylase (EC 4.1.1.65). Genes: LOC113206766 (A0A6J1SJR4)
  a 1,2-diacyl-sn-glycero-3-phospho-L-serine + H(+) = a 1,2-diacyl-sn-glycero-3-phosphoethanolamine + CO2 [RHEA:20828]

Not placed at a step:
Other members. Genes: LOC113206456 (A0A6J1SGA9)
